A KEGG organism pathway
Organism: Bordetella hinzii (Prokaryotes > Bacteria > Betaproteobacteria > Bordetella)
The steps and any description are KEGG's general ones. This genome's genes are matched to them by orthology.

## Reactions
* D-Glucose 1-phosphate => dTDP-glucose. dTTP + D-Glucose 1-phosphate <=> Diphosphate + dTDP-glucose (R02328, EC 2.7.7.24). Catalysed by glucose-1-phosphate thymidylyltransferase: rmlA1 (ACR54_00145).
* dTDP-glucose => dTDP-4-oxo-6-deoxy-D-glucose. dTDP-glucose <=> dTDP-4-oxo-6-deoxy-D-glucose + H2O (R06513, EC 4.2.1.46). Catalysed by dTDP-glucose 4,6-dehydratase: rfbB_2 (ACR54_00143).

## Compounds on the reference map, across all species
D-Glucose 1-phosphate; dTDP-glucose; dTDP-4-amino-4,6-dideoxy-D-glucose; Acarbose; dTDP-4-oxo-6-deoxy-D-glucose; Validamycin A; 2-epi-5-epi-Valiolone; 2-epi-5-epi-Valiolone 7-phosphate; 5-epi-Valiolone 7-phosphate; 5-epi-Valiolone; 2-Keto-5-epi-valiolone; Valienone; Valienone 7-phosphate; Salbostatin; Cetoniacytone A; Validoxylamine A; alpha-D-Sedoheptulopyranose 7-phosphate; Acarbose 7IV-phosphate; 5-epi-Valiolol 7-phosphate; 1-epi-Valienol 7-phosphate; 1,7-Diphospho-1-epi-valienol; NDP-1-epi-valienol 7-phosphate; dTDP-acarviose-7-phosphate; 1-epi-Valienol 1-phosphate; NDP-1-epi-valienol; Salbostatin 6'-phosphate; Validamine 7-phosphate; Validone 7-phosphate; Validoxylamine A 7'-phosphate; 2-Amino-5-epi-valiolone; 2-Aminovalienone; Cetoniacytone B; Validamycin B; Valienol 1-phosphate; GDP-valienol; Valienol 7-phosphate

Name of this pathway: Acarbose and validamycin biosynthesis - Bordetella hinzii
KEGG pathway bhz00525
Class: Metabolism > Biosynthesis of other secondary metabolites

## Related pathways
* Pentose phosphate pathway; Amino sugar and nucleotide sugar metabolism
